Non-phosphorylated Entner-Doudoroff pathway in Rhodococcus jostii RHA1

Genome GCF_000014565.1 (Actinomycetota); 10 of 11 orthologous groups present.

- Gdh, Glucose 1-dehydrogenase (COG1063; EC 1.1.1.47): RHA1_RS02775 (WP_011593828.1, 349 aa), RHA1_RS07935 (WP_011594578.1, 351 aa), RHA1_RS13550 (WP_009475448.1, 356 aa), RHA1_RS13675 (WP_011595506.1, 334 aa), RHA1_RS14995 (WP_237726894.1, 363 aa), RHA1_RS15900 (WP_011595932.1, 393 aa), RHA1_RS15950 (WP_011595941.1, 354 aa), RHA1_RS17250 (WP_041811620.1, 379 aa), RHA1_RS26850 (WP_011597688.1, 393 aa), RHA1_RS36355 (WP_011599093.1, 384 aa), RHA1_RS41970 (WP_237727105.1, 360 aa), RHA1_RS42410 (WP_011600191.1, 328 aa), RHA1_RS42965 (WP_011600303.1, 347 aa), RHA1_RS51255 (WP_011600120.1, 70 aa)
- Gld, Glucose 1-dehydrogenase (COG2303; EC 1.1.5.9): RHA1_RS08375 (WP_011594660.1, 529 aa), RHA1_RS08760 (WP_011594730.1, 540 aa), RHA1_RS09120 (WP_011594794.1, 518 aa), RHA1_RS18740 (WP_011596408.1, 529 aa), RHA1_RS20940 (WP_011596749.1, 570 aa), RHA1_RS22205 (WP_011596929.1, 528 aa), RHA1_RS22235 (WP_011596935.1, 528 aa), RHA1_RS25870 (WP_011597489.1, 546 aa), RHA1_RS29715 (WP_011598115.1, 490 aa), RHA1_RS30305 (WP_011598180.1, 580 aa), RHA1_RS39945 (WP_011599688.1, 505 aa)
- Gnl, Gluconolactonase (COG3386; EC 3.1.1.17): RHA1_RS01020 (WP_011593504.1, 165 aa), RHA1_RS04365 (WP_011594119.1, 352 aa), RHA1_RS14910 (WP_011595730.1, 289 aa), RHA1_RS15765 (WP_011595906.1, 288 aa), RHA1_RS29140 (WP_009479210.1, 317 aa), RHA1_RS31915 (WP_011598390.1, 309 aa), RHA1_RS32720 (WP_011598515.1, 299 aa), RHA1_RS36290 (WP_011599081.1, 299 aa), RHA1_RS40000 (WP_011599702.1, 311 aa)
- GntK, Gluconate kinase (COG3265; EC 2.7.1.12): RHA1_RS11540 (WP_009475025.1, 183 aa), RHA1_RS15995 (WP_041811533.1, 177 aa)
- GntF, Gluconate kinase (COG1070; EC 2.7.1.12): RHA1_RS13690 (WP_011595509.1, 460 aa), RHA1_RS14130 (WP_011595581.1, 510 aa), RHA1_RS19900 (WP_011596587.1, 485 aa)
- Gad, Gluconate dehydratase (COG4948; EC 4.2.1.39): RHA1_RS09745 (WP_011594872.1, 333 aa), RHA1_RS11590 (WP_009475035.1, 373 aa), RHA1_RS13575 (WP_011595487.1, 405 aa), RHA1_RS14470 (WP_011595649.1, 496 aa), RHA1_RS18395 (WP_011596352.1, 423 aa), RHA1_RS19095 (WP_011596472.1, 445 aa), RHA1_RS37065 (WP_007296730.1, 367 aa), RHA1_RS39515 (WP_237727074.1, 397 aa)
- CutA, Glyceraldehyde dehydrogenase large chain (COG1529; EC 1.2.99.8): RHA1_RS00715 (WP_011593456.1, 698 aa), RHA1_RS16945 (WP_011596113.1, 832 aa), RHA1_RS21960 (WP_011596892.1, 903 aa), RHA1_RS24335 (WP_011597250.1, 791 aa), RHA1_RS24515 (WP_011597277.1, 905 aa), RHA1_RS25590 (WP_011597435.1, 800 aa)
- CutB, Glyceraldehyde dehydrogenase medium chain (COG1319; EC 1.2.99.8): RHA1_RS00710 (WP_011593455.1, 330 aa), RHA1_RS16955 (WP_011596115.1, 303 aa), RHA1_RS21965 (WP_011596893.1, 269 aa), RHA1_RS24330 (WP_011597249.1, 284 aa), RHA1_RS24510 (WP_011597276.1, 275 aa), RHA1_RS25580 (WP_011597433.1, 301 aa)
- CutC, Glyceraldehyde dehydrogenase small chain (COG2080; EC 1.2.99.8): RHA1_RS00705 (WP_011593454.1, 175 aa), RHA1_RS16950 (WP_009476490.1, 214 aa), RHA1_RS21960 (WP_011596892.1, 903 aa), RHA1_RS24340 (WP_011597251.1, 177 aa), RHA1_RS24515 (WP_011597277.1, 905 aa), RHA1_RS25585 (WP_011597434.1, 194 aa)
- GarK, Glycerate 2-kinase (COG1929; EC 2.7.1.165): RHA1_RS05510 (WP_011594257.1, 357 aa), RHA1_RS12580 (WP_011595287.1, 383 aa), RHA1_RS15675 (WP_011595887.1, 379 aa), RHA1_RS23440 (WP_011597116.1, 376 aa), RHA1_RS24055 (WP_009477973.1, 330 aa)
Not found in this genome: GckA (COG2379)
